DNA damage response > homologous recombination repair (HR) > BRCA1-BARD1 DNA-damage response heterodimer > component BRCA1/BARD1
Cucumis sativus L., MapMan bin assignment (PLAZA 5.0)

Identifier: 14.3.1.1
Parent bin: DNA damage response > homologous recombination repair (HR) > BRCA1-BARD1 DNA-damage response heterodimer

Genes assigned to this bin (3):
- CsaV3_3G019540
- CsaV3_3G028200
- CsaV3_6G052190
